Mitochondrial fatty acid beta-oxidation in Diceros bicornis minor

Class: Lipid metabolism. Proteins placed by automatic annotation (unreviewed entries).

Member: medium-chain acyl-CoA dehydrogenase (EC 1.3.8.7). Genes: HPG69_011032 (A0A7J7F7I7)
  hexanoyl-CoA + oxidized [electron-transfer flavoprotein] + H(+) = (2E)-hexenoyl-CoA + reduced [electron-transfer flavoprotein] [RHEA:43464]
  tetradecanoyl-CoA + oxidized [electron-transfer flavoprotein] + H(+) = (2E)-tetradecenoyl-CoA + reduced [electron-transfer flavoprotein] [RHEA:47316]
  oxidized [electron-transfer flavoprotein] + hexadecanoyl-CoA + H(+) = (2E)-hexadecenoyl-CoA + reduced [electron-transfer flavoprotein] [RHEA:43448]
  dodecanoyl-CoA + oxidized [electron-transfer flavoprotein] + H(+) = (2E)-dodecenoyl-CoA + reduced [electron-transfer flavoprotein] [RHEA:47296]
  a medium-chain 2,3-saturated fatty acyl-CoA + oxidized [electron-transfer flavoprotein] + H(+) = a medium-chain (2E)-enoyl-CoA + reduced [electron-transfer flavoprotein] [RHEA:14477]
  pentanoyl-CoA + oxidized [electron-transfer flavoprotein] + H(+) = (2E)-pentenoyl-CoA + reduced [electron-transfer flavoprotein] [RHEA:43456]
  decanoyl-CoA + oxidized [electron-transfer flavoprotein] + H(+) = (2E)-decenoyl-CoA + reduced [electron-transfer flavoprotein] [RHEA:48176]
  octanoyl-CoA + oxidized [electron-transfer flavoprotein] + H(+) = (2E)-octenoyl-CoA + reduced [electron-transfer flavoprotein] [RHEA:48180]
